Pathway: Valine, leucine and isoleucine biosynthesis - Buttiauxella ferragutiae
KEGG pathway bft00290
Organism: Buttiauxella ferragutiae (Prokaryotes > Bacteria > Enterobacteria > Buttiauxella)
The steps and any description are KEGG's general ones. This genome's genes are matched to them by orthology.
Class: Metabolism > Amino acid metabolism

Valine/isoleucine biosynthesis, pyruvate => valine / 2-oxobutanoate => isoleucine (module M00019, complete in this genome)
Step 1: Pyruvate => (S)-2-Acetolactate. (S)-2-Acetolactate + CO2 <=> 2 Pyruvate (R00226, EC 2.2.1.6). Catalysed by acetolactate synthase I/II/III large subunit: ilvB (MNO13_18415), ilvI (MNO13_20250), ilvG (MNO13_23610); acetolactate synthase I/III small subunit: ilvN (MNO13_18410), ilvN (MNO13_20245); acetolactate synthase II small subunit: ilvM (MNO13_23605).
Step 2: (S)-2-Acetolactate <=> 3-Hydroxy-3-methyl-2-oxobutanoic acid (R05071, EC 1.1.1.86). Catalysed by ketol-acid reductoisomerase: ilvC (MNO13_23580).
Step 3: 3-Hydroxy-3-methyl-2-oxobutanoic acid <=> (R)-2,3-Dihydroxy-3-methylbutanoate. (R)-2,3-Dihydroxy-3-methylbutanoate + NADP+ <=> 3-Hydroxy-3-methyl-2-oxobutanoic acid + NADPH + H+ (R04440, EC 1.1.1.86). Catalysed by ketol-acid reductoisomerase: ilvC.
Alternative to steps 2-3: (S)-2-Acetolactate => (R)-2,3-Dihydroxy-3-methylbutanoate. (R)-2,3-Dihydroxy-3-methylbutanoate + NADP+ <=> (S)-2-Acetolactate + NADPH + H+ (R04439, EC 1.1.1.86). Catalysed by ketol-acid reductoisomerase: ilvC.
Step 4: (R)-2,3-Dihydroxy-3-methylbutanoate => 3-Methyl-2-oxobutanoic acid. (R)-2,3-Dihydroxy-3-methylbutanoate <=> 3-Methyl-2-oxobutanoic acid + H2O (R04441, EC 4.2.1.9). Catalysed by dihydroxy-acid dehydratase: ilvD (MNO13_03310), ilvD (MNO13_23595).
Step 5: 3-Methyl-2-oxobutanoic acid => L-Valine. L-Valine + 2-Oxoglutarate <=> 3-Methyl-2-oxobutanoic acid + L-Glutamate (R01214, EC 2.6.1.42). Catalysed by branched-chain amino acid aminotransferase: MNO13_23600.
Step 6: New starting compound: 2-Oxobutanoate => (S)-2-Aceto-2-hydroxybutanoate. Pyruvate + 2-Oxobutanoate <=> (S)-2-Aceto-2-hydroxybutanoate + CO2 (R08648, EC 2.2.1.6). Catalysed by acetolactate synthase I/II/III large subunit: ilvB, ilvI, ilvG; acetolactate synthase I/III small subunit: ilvN; acetolactate synthase II small subunit: ilvM.
Step 7: (S)-2-Aceto-2-hydroxybutanoate <=> (R)-3-Hydroxy-3-methyl-2-oxopentanoate (R05069, EC 1.1.1.86). Catalysed by ketol-acid reductoisomerase: ilvC.
Step 8: (R)-3-Hydroxy-3-methyl-2-oxopentanoate <=> (R)-2,3-Dihydroxy-3-methylpentanoate. (R)-2,3-Dihydroxy-3-methylpentanoate + NADP+ <=> (R)-3-Hydroxy-3-methyl-2-oxopentanoate + NADPH + H+ (R05068, EC 1.1.1.86). Catalysed by ketol-acid reductoisomerase: ilvC.
Step 9: (R)-2,3-Dihydroxy-3-methylpentanoate => (S)-3-Methyl-2-oxopentanoic acid. (R)-2,3-Dihydroxy-3-methylpentanoate <=> (S)-3-Methyl-2-oxopentanoic acid + H2O (R05070, EC 4.2.1.9). Catalysed by dihydroxy-acid dehydratase: ilvD.
Step 10: (S)-3-Methyl-2-oxopentanoic acid => L-Isoleucine. L-Isoleucine + 2-Oxoglutarate <=> (S)-3-Methyl-2-oxopentanoic acid + L-Glutamate (R02199, EC 2.6.1.42). Catalysed by branched-chain amino acid aminotransferase: MNO13_23600.

Leucine biosynthesis, 2-oxoisovalerate => 2-oxoisocaproate (module M00432, complete in this genome)
Step 1: 3-Methyl-2-oxobutanoic acid + Acetyl-CoA => alpha-Isopropylmalate. alpha-Isopropylmalate + CoA <=> Acetyl-CoA + 3-Methyl-2-oxobutanoic acid + H2O (R01213, EC 2.3.3.13). Catalysed by 2-isopropylmalate synthase: leuA (MNO13_04820), leuA (MNO13_20260).
Step 2: alpha-Isopropylmalate <=> (2R,3S)-3-Isopropylmalate. alpha-Isopropylmalate <=> 2-Isopropylmaleate + H2O (R03968, EC 4.2.1.33). Catalysed by 3-isopropylmalate/(R)-2-methylmalate dehydratase large subunit: leuC (MNO13_20270); 3-isopropylmalate/(R)-2-methylmalate dehydratase small subunit: leuD (MNO13_20275). Then: (2R,3S)-3-Isopropylmalate <=> 2-Isopropylmaleate + H2O (R04001, EC 4.2.1.33). Catalysed by 3-isopropylmalate/(R)-2-methylmalate dehydratase large subunit: leuC; 3-isopropylmalate/(R)-2-methylmalate dehydratase small subunit: leuD.
Step 3: (2R,3S)-3-Isopropylmalate => 4-Methyl-2-oxopentanoate. (2R,3S)-3-Isopropylmalate + NAD+ <=> (2S)-2-Isopropyl-3-oxosuccinate + NADH + H+ (R04426, EC 1.1.1.85). Catalysed by 3-isopropylmalate dehydrogenase: leuB (MNO13_20265). Then: 4-Methyl-2-oxopentanoate + CO2 <=> (2S)-2-Isopropyl-3-oxosuccinate (R01652). Non-enzymatic.

Isoleucine biosynthesis, pyruvate => 2-oxobutanoate (module M00535, partly present)
Step 1: Pyruvate => (R)-2-Methylmalate. Reaction R07399. No gene is listed for this step.
Step 2: (R)-2-Methylmalate => 2-Methylmaleate. (R)-2-Methylmalate <=> 2-Methylmaleate + H2O (R03896, EC 4.2.1.35). Catalysed by 3-isopropylmalate/(R)-2-methylmalate dehydratase large subunit: leuC; 3-isopropylmalate/(R)-2-methylmalate dehydratase small subunit: leuD.
Step 3: 2-Methylmaleate => D-erythro-3-Methylmalate. 2-Methylmaleate + H2O <=> D-erythro-3-Methylmalate (R03898, EC 4.2.1.35). Catalysed by 3-isopropylmalate/(R)-2-methylmalate dehydratase large subunit: leuC; 3-isopropylmalate/(R)-2-methylmalate dehydratase small subunit: leuD.
Step 4: D-erythro-3-Methylmalate => 2-Oxobutanoate. 2-Oxobutanoate + CO2 + NADH + H+ <=> D-erythro-3-Methylmalate + NAD+ (R00994, EC 1.1.1.85). Catalysed by 3-isopropylmalate dehydrogenase: leuB.

Further reactions
L-Threonine => 2-Oxobutanoate. L-Threonine <=> 2-Oxobutanoate + Ammonia (R00996, EC 4.3.1.19). Catalysed by threonine dehydratase: tdcB (MNO13_03710), ilvA (MNO13_23590).
3-Methyl-2-oxobutanoic acid <=> L-Valine. L-Valine + Pyruvate <=> 3-Methyl-2-oxobutanoic acid + L-Alanine (R01215, EC 2.6.1.66). Catalysed by valine--pyruvate aminotransferase: avtA (MNO13_00865); alanine-synthesizing transaminase: alaA (MNO13_06900).
L-Leucine <=> 4-Methyl-2-oxopentanoate. L-Leucine + 2-Oxoglutarate <=> 4-Methyl-2-oxopentanoate + L-Glutamate (R01090, EC 2.6.1.42). Catalysed by branched-chain amino acid aminotransferase: MNO13_23600.

Modules complete in this genome
Valine/isoleucine biosynthesis, pyruvate => valine / 2-oxobutanoate => isoleucine (M00019)
Isoleucine biosynthesis, threonine => 2-oxobutanoate => isoleucine (M00570)
Leucine biosynthesis, 2-oxoisovalerate => 2-oxoisocaproate (M00432)
